Biotin metabolism - Caldimonas thermodepolymerans
KEGG pathway sthm00780
Organism: Caldimonas thermodepolymerans (Prokaryotes > Bacteria > Betaproteobacteria > Caldimonas)
The steps and any description are KEGG's general ones. This genome's genes are matched to them by orthology.
Class: Metabolism > Metabolism of cofactors and vitamins

Biotin (vitamin H or vitamin B7) is the essential cofactor of biotin-dependent carboxylases, such as pyruvate carboxylase and acetyl-CoA carboxylase. Mammals cannot synthesize biotin, while in bacteria, fungi, and plants it is synthesized from pimelate thioester through different pathways. In E. coli and many organisms, pimelate thioester is derived from malonyl-ACP. The pathway starts with the methylation to malonyl-ACP methyl ester, followed by the fatty acid chain elongation cycle to form pimeloyl-ACP methyl ester, which is then demethylated to form pimeloyl-ACP. Pimeloyl-ACP is converted to biotin through the final four steps in the biotin bicyclic ring assembly, which are conserved among biotin-producing organisms. In B. subtilis, biotin is derived from pimeloyl-ACP formed by oxidative cleavage of long-chain acyl-ACPs. Some bacteria synthesize biotin from pimeloyl-CoA derived from pimelate. Biotin is covalently attached to biotin-dependent carboxylase by biotin protein ligase, also known as holocarboxylase synthase in mammals, to form an active holocarboxylase. After degradation of the biotinylated carboxylase into biocytin, it is further degraded by biotinidase to release free biotin, which is recycled in holocarboxylase synthesis. Biotin is catabolized by beta-oxidation of the valeric acid side chain or oxidation of sulfur in the heterocyclic ring.

Pimeloyl-ACP biosynthesis, BioC-BioH pathway, malonyl-ACP => pimeloyl-ACP (module M00572, partly present):
Step 1: Malonyl-[acyl-carrier protein] => Malonyl-[acp] methyl ester. S-Adenosyl-L-methionine + Malonyl-[acyl-carrier protein] <=> S-Adenosyl-L-homocysteine + Malonyl-[acp] methyl ester (R09543, EC 2.1.1.197). Catalysed by malonyl-CoA O-methyltransferase: IS481_14345.
Step 2: Malonyl-[acp] methyl ester => 3-Ketoglutaryl-[acp] methyl ester. Malonyl-[acp] methyl ester + Malonyl-[acyl-carrier protein] <=> 3-Ketoglutaryl-[acp] methyl ester + CO2 + Acyl-carrier protein (R10115, EC 2.3.1.179). Catalysed by 3-oxoacyl-[acyl-carrier-protein] synthase II: fabF (IS481_04600).
Step 3: 3-Ketoglutaryl-[acp] methyl ester => 3-Hydroxyglutaryl-[acp] methyl ester. 3-Ketoglutaryl-[acp] methyl ester + NADPH + H+ <=> 3-Hydroxyglutaryl-[acp] methyl ester + NADP+ (R10116, EC 1.1.1.100). Catalysed by 3-oxoacyl-[acyl-carrier protein] reductase: fabG (IS481_02485), IS481_04235, fabG (IS481_04590), IS481_05955.
Step 4: 3-Hydroxyglutaryl-[acp] methyl ester => Enoylglutaryl-[acp] methyl ester. 3-Hydroxyglutaryl-[acp] methyl ester <=> Enoylglutaryl-[acp] methyl ester + H2O (R10117, EC 4.2.1.59). Catalysed by 3-hydroxyacyl-[acyl-carrier-protein] dehydratase: fabZ (IS481_09790).
Step 5: Enoylglutaryl-[acp] methyl ester => Glutaryl-[acp] methyl ester. Enoylglutaryl-[acp] methyl ester + NADPH + H+ <=> Glutaryl-[acp] methyl ester + NADP+ (R10118, EC 1.3.1.10). Catalysed by enoyl-[acyl-carrier protein] reductase I: fabI (IS481_08205).
Step 6: Glutaryl-[acp] methyl ester => 3-Ketopimeloyl-[acp] methyl ester. Glutaryl-[acp] methyl ester + Malonyl-[acyl-carrier protein] <=> 3-Ketopimeloyl-[acp] methyl ester + CO2 + Acyl-carrier protein (R10119, EC 2.3.1.179). Catalysed by 3-oxoacyl-[acyl-carrier-protein] synthase II: fabF.
Step 7: 3-Ketopimeloyl-[acp] methyl ester => 3-Hydroxypimeloyl-[acp] methyl ester. 3-Ketopimeloyl-[acp] methyl ester + NADPH + H+ <=> 3-Hydroxypimeloyl-[acp] methyl ester + NADP+ (R10120, EC 1.1.1.100). Catalysed by 3-oxoacyl-[acyl-carrier protein] reductase: fabG, IS481_04235, IS481_05955.
Step 8: 3-Hydroxypimeloyl-[acp] methyl ester => Enoylpimeloyl-[acp] methyl ester. 3-Hydroxypimeloyl-[acp] methyl ester <=> Enoylpimeloyl-[acp] methyl ester + H2O (R10121, EC 4.2.1.59). Catalysed by 3-hydroxyacyl-[acyl-carrier-protein] dehydratase: fabZ.
Step 9: Enoylpimeloyl-[acp] methyl ester => Pimeloyl-[acyl-carrier protein] methyl ester. Enoylpimeloyl-[acp] methyl ester + NADPH + H+ <=> Pimeloyl-[acyl-carrier protein] methyl ester + NADP+ (R10122, EC 1.3.1.10). Catalysed by enoyl-[acyl-carrier protein] reductase I: fabI.
Step 10: Pimeloyl-[acyl-carrier protein] methyl ester => Pimeloyl-[acyl-carrier protein]. Reaction R09725. No gene is listed for this step.

Further reactions:
- Dethiobiotin => Biotin. Dethiobiotin + Sulfur donor + 2 S-Adenosyl-L-methionine + 2 e- + 2 H+ <=> Biotin + 2 L-Methionine + 2 5'-Deoxyadenosine (R01078, EC 2.8.1.6). Catalysed by biotin synthase: bioB (IS481_08760).
- Biotin => Biotinyl-5'-AMP. ATP + Biotin <=> Diphosphate + Biotinyl-5'-AMP (R01074, EC 6.3.4.15). Catalysed by BirA family transcriptional regulator, biotin operon repressor / biotin---[acetyl-CoA-carboxylase] ligase: IS481_01970.
- Biotinyl-5'-AMP => Holo-[carboxylase]. Biotinyl-5'-AMP + Apo-[carboxylase] <=> AMP + Holo-[carboxylase] (R05145, EC 6.3.4.15). Catalysed by BirA family transcriptional regulator, biotin operon repressor / biotin---[acetyl-CoA-carboxylase] ligase: IS481_01970.
